Caffeine metabolism - Oryzias latipes (Japanese medaka)
KEGG pathway ola00232
Organism: Oryzias latipes (Japanese medaka) (Eukaryotes > Animals > Fishes > other Teleostei)
Derived from the reference map by orthology, which does not show that the pathway is active here.
Class: Metabolism > Biosynthesis of other secondary metabolites

## Reactions
* 1-Methylxanthine => 1-Methyluric acid. 1-Methylxanthine + H2O + Oxygen <=> 1-Methyluric acid + Hydrogen peroxide (R07942, EC 1.17.3.2). Catalysed by xanthine dehydrogenase/oxidase: xdh (101162508).
* 1,3,7-Trimethyluric acid => 3,6,8-Trimethylallantoin. 1,3,7-Trimethyluric acid + Oxygen + 2 H2O <=> 3,6,8-Trimethylallantoin + CO2 + Hydrogen peroxide (R07981, EC 1.7.3.3). Catalysed by urate oxidase: uox (101159660).
* 1,7-Dimethylxanthine <=> 5-Acetylamino-6-formylamino-3-methyluracil (R07940, EC 2.3.1.5). Catalysed by arylamine N-acetyltransferase: 101157683, 101165718.
* 1,7-Dimethylxanthine => 1,7-Dimethyluric acid. 1,7-Dimethylxanthine + Oxygen + H2O <=> 1,7-Dimethyluric acid + Hydrogen peroxide (R07977, EC 1.17.3.2). Catalysed by xanthine dehydrogenase/oxidase: xdh.
* Theobromine => 3,7-Dimethyluric acid. Theobromine + H2O + Oxygen <=> 3,7-Dimethyluric acid + Hydrogen peroxide (R07978, EC 1.17.3.2). Catalysed by xanthine dehydrogenase/oxidase: xdh.
* 7-Methylxanthine => 7-Methyluric acid. 7-Methylxanthine + Oxygen + H2O <=> 7-Methyluric acid + Hydrogen peroxide (R07979, EC 1.17.3.2). Catalysed by xanthine dehydrogenase/oxidase: xdh.

## Compounds on the reference map, across all species
Glyoxylate; Xanthine; Xanthosine; Theophylline; Theobromine; Caffeine; 1,7-Dimethylxanthine; 7-Methylxanthosine; 7-Methylxanthine; 7-Methyluric acid; 1,7-Dimethyluric acid; 3-Methylxanthine; 1-Methylxanthine; 1-Methyluric acid; 3,7-Dimethyluric acid; 1,3,7-Trimethyluric acid; 3,6,8-Trimethylallantoin; N-Methylurea; N,N'-Dimethylurea; 5-Acetylamino-6-formylamino-3-methyluracil; 5-Acetylamino-6-amino-3-methyluracil; 1,3,7-Trimethyl-5-hydroxyisourate

## Related pathways
* Purine metabolism; Glyoxylate and dicarboxylate metabolism
